# Base excision repair - Winslowiella toletana
KEGG pathway eto03410
Organism: Winslowiella toletana (Prokaryotes > Bacteria > Enterobacteria > Winslowiella)
Genes are placed on KEGG's reference pathway by orthology. The organism may not use every step.
Class: Genetic Information Processing > Replication and repair

Base excision repair (BER) is the predominant DNA damage repair pathway for the processing of small base lesions, derived from oxidation and alkylation damages. BER is normally defined as DNA repair initiated by lesion-specific DNA glycosylases and completed by either of the two sub-pathways: short-patch BER where only one nucleotide is replaced and long-patch BER where 2-13 nucleotides are replaced. Each sub-pathway of BER relies on the formation of protein complexes that assemble at the site of the DNA lesion and facilitate repair in a coordinated fashion. This process of complex formation appears to provide an increase in specificity and efficiency to the BER pathway, thereby facilitating the maintenance of genome integrity by preventing the accumulation of highly toxic repair intermediates.

## Genes
nth (RIN69_10950): endonuclease III [K10773; EC 3.2.2.-, 4.2.99.18]
ung (RIN69_16930): uracil-DNA glycosylase [K03648; EC 3.2.2.27]
mutY (RIN69_18535): A/G-specific adenine glycosylase [K03575; EC 3.2.2.31]
mutM (RIN69_21865): bifunctional DNA-formamidopyrimidine glycosylase/DNA-(apurinic or apyrimidinic site) lyase [K10563; EC 3.2.2.23, 4.2.99.18]
nei (RIN69_07085): endonuclease VIII [K05522; EC 3.2.2.-, 4.2.99.18]
RIN69_07365: AlkA N-terminal domain-containing protein [K13529; EC 3.2.2.21]
RIN69_00115: DNA-3-methyladenine glycosylase I [K01246; EC 3.2.2.20]
mug (RIN69_19100): G/U mismatch-specific DNA glycosylase [K03649; EC 3.2.2.28]
xthA (RIN69_12735): exodeoxyribonuclease III [K01142; EC 3.1.11.2]
nfo (RIN69_15130): deoxyribonuclease IV [K01151; EC 3.1.21.2]
polA (RIN69_22065): DNA polymerase I [K02335; EC 2.7.7.7]
recJ (RIN69_18220): single-stranded-DNA-specific exonuclease RecJ [K07462; EC 3.1.-.-]
ligA (RIN69_16235): NAD-dependent DNA ligase LigA [K01972; EC 6.5.1.2]
ligB (RIN69_21965): NAD-dependent DNA ligase LigB [K01972; EC 6.5.1.2]
